# Streptomycin biosynthesis - Acidiferrobacter thiooxydans
KEGG pathway aty00521
Organism: Acidiferrobacter thiooxydans (Prokaryotes > Bacteria > other Gammaproteobacteria > Acidiferrobacter)
Genes are placed on KEGG's reference pathway by orthology. The organism may not use every step.
Class: Metabolism > Biosynthesis of other secondary metabolites

Streptomycin is an aminocyclitol-aminoglycoside antibiotic produced by Streptomyces griseus. Streptomycin consists of aminocyclitol (streptidine), 6-deoxyhexose (streptose), and N-methyl-L-glucosamine moieties, which are formed by independent biosynthetic pathways. All of the moieties are derived from D-glucose. The streptidine moiety is synthesized via myo-inositol, which is then oxidized at C-1 and transaminated to give scyllo-inosamine. After phosphorylation, the compound is transamidinated by arginine. The same procedure is repeated at the C-3 position. The streptose moiety is made from D-glucose via a dTDP-glucose pathway. The exact biosynthetic route for the N-methyl-L-glucosamine moiety is unknown, though the biosynthetic gene cluster have been proposed.

## dTDP-L-Rha biosynthesis, Glc-1P => dTDP-L-Rha (module M00793, complete in this genome)
1) D-Glucose 1-phosphate => dTDP-glucose. dTTP + D-Glucose 1-phosphate <=> Diphosphate + dTDP-glucose (R02328, EC 2.7.7.24). Catalysed by glucose-1-phosphate thymidylyltransferase: rfbA (A9R16_006310).
2) dTDP-glucose => dTDP-4-oxo-6-deoxy-D-glucose. dTDP-glucose <=> dTDP-4-oxo-6-deoxy-D-glucose + H2O (R06513, EC 4.2.1.46). Catalysed by dTDP-glucose 4,6-dehydratase: rfbB (A9R16_006305).
3) dTDP-4-oxo-6-deoxy-D-glucose <=> dTDP-4-dehydro-beta-L-rhamnose (R06514, EC 5.1.3.13). Catalysed by dTDP-4-dehydrorhamnose 3,5-epimerase: rfbC (A9R16_006315).
4) dTDP-4-dehydro-beta-L-rhamnose => dTDP-L-rhamnose. dTDP-L-rhamnose + NADP+ <=> dTDP-4-dehydro-beta-L-rhamnose + NADPH + H+ (R02777, EC 1.1.1.133). Catalysed by dTDP-4-dehydrorhamnose reductase: rfbD (A9R16_005490).

## Further reactions
* D-Glucose 1-phosphate <=> D-Glucose 6-phosphate (R08639, EC 5.4.2.2). Catalysed by phosphomannomutase / phosphoglucomutase: A9R16_012460.
* 1D-myo-Inositol 3-phosphate => myo-Inositol. 1D-myo-Inositol 3-phosphate + H2O <=> myo-Inositol + Orthophosphate (R01187, EC 3.1.3.25). Catalysed by myo-inositol-1(or 4)-monophosphatase: A9R16_002410, A9R16_005540.
* D-Glucose => D-Glucose 6-phosphate. ATP + D-Glucose <=> ADP + D-Glucose 6-phosphate (R00299, EC 2.7.1.2). Catalysed by glucokinase: glk (A9R16_010555).

## Compounds on the reference map, across all species
D-Glucose; D-Glucose 6-phosphate; D-Glucose 1-phosphate; myo-Inositol; Streptomycin; dTDP-4-dehydro-beta-L-rhamnose; 2,4,6/3,5-Pentahydroxycyclohexanone; dTDP-glucose; Streptidine 6-phosphate; Streptomycin 6-phosphate; 1-Amino-1-deoxy-scyllo-inositol; Dihydrostreptomycin 6-phosphate; 1-Amino-1-deoxy-scyllo-inositol 4-phosphate; 1-Guanidino-1-deoxy-scyllo-inositol 4-phosphate; 1D-1-Guanidino-3-amino-1,3-dideoxy-scyllo-inositol; dTDP-L-rhamnose; dTDP-L-dihydrostreptose; 1D-myo-Inositol 3-phosphate; 1-Guanidino-1-deoxy-scyllo-inositol; 1D-1-Guanidino-1-deoxy-3-dehydro-scyllo-inositol; O-(1->4)-alpha-L-Dihydrostreptosyl-streptidine 6-phosphate; NDP-N-methyl-L-glucosamine; N1-Amidinostreptamine 6-phosphate; dTDP-4-oxo-6-deoxy-D-glucose

## Modules complete in this genome
* dTDP-L-Rha biosynthesis, Glc-1P => dTDP-L-Rha (M00793)

## Related pathways
* Polyketide sugar unit biosynthesis
